Nitrogen metabolism - Megalobrama amblycephala (Wuchang bream)
KEGG pathway mamb00910
Organism: Megalobrama amblycephala (Wuchang bream) (Eukaryotes > Animals > Fishes > Cypriniformes)
Derived from the reference map by orthology, which does not show that the pathway is active here.
Class: Metabolism > Energy metabolism

## Reactions
- Ammonia => Carbamoyl phosphate. 2 ATP + Ammonia + CO2 + H2O <=> 2 ADP + Orthophosphate + Carbamoyl phosphate (R00149, EC 6.3.4.16). Catalysed by carbamoyl-phosphate synthase (ammonia): cps1 (125270576).
- Ammonia => L-Glutamine. ATP + L-Glutamate + Ammonia <=> ADP + Orthophosphate + L-Glutamine (R00253, EC 6.3.1.2). Catalysed by glutamine synthetase: glula (125250860), 125253222, 125253223, glulb (125273848).
- L-Glutamate <=> Ammonia. L-Glutamate + NAD+ + H2O <=> 2-Oxoglutarate + Ammonia + NADH + H+ (R00243, EC 1.4.1.3). Catalysed by glutamate dehydrogenase (NAD(P)+): glud1b (125255828), glud1a (125276829).
- L-Glutamate <=> Ammonia. L-Glutamate + NADP+ + H2O <=> 2-Oxoglutarate + Ammonia + NADPH + H+ (R00248, EC 1.4.1.3). Catalysed by glutamate dehydrogenase (NAD(P)+): glud1b, glud1a.
- CO2 => HCO3-. HCO3- + H+ <=> CO2 + H2O (R10092, EC 4.2.1.1). Catalysed by carbonic anhydrase: ca14 (125243954), ca12 (125247000), ca5a (125247466), ca8 (125250076), ca9 (125256003), ca6 (125259903), car15 (125262335), ca7 (125264878); carbonic anhydrase 2: cahz (125251072), ca2 (125257924); carbonic anhydrase 4: ca4b (125249718), ca4c (125252480), 125255248, ca4a (125266288).
